7,8-dihydroneopterin triphosphate biosynthesis in Helicobacter equorum

Class: Cofactor biosynthesis. Proteins placed by automatic annotation (unreviewed entries).

Sub-pathway: 7,8-dihydroneopterin triphosphate from GTP
Step 1 of 1: GTP cyclohydrolase I (EC 3.5.4.16). Genes: folE (CQA54_04670, A0A3D8IQ02)
  GTP + H2O = 7,8-dihydroneopterin 3'-triphosphate + formate + H(+) [RHEA:17473]
